A KEGG organism pathway
Organism: Amycolatopsis bartoniae (Prokaryotes > Bacteria > Actinomycetota > Amycolatopsis)
The steps and any description are KEGG's general ones. This genome's genes are matched to them by orthology.

Reactions
* L-Cysteate => Taurine. L-Cysteate <=> Taurine + CO2 (R01682, EC 4.1.1.15). Catalysed by glutamate decarboxylase: AMYBAR_002690.
* Sulfoacetate => Sulfoacetyl-CoA. Sulfoacetate + CoA + ATP <=> Sulfoacetyl-CoA + AMP + Diphosphate (R13030, EC 6.2.1.-). Catalysed by sulfoacetate-CoA ligase: AMYBAR_004380.
* L-Glutamate => 2-Oxoglutarate. L-Glutamate + NAD+ + H2O <=> 2-Oxoglutarate + Ammonia + NADH + H+ (R00243, EC 1.4.1.2). Catalysed by glutamate dehydrogenase: AMYBAR_001656.
* Taurine => 5-L-Glutamyl-taurine. (5-L-Glutamyl)-peptide + Taurine <=> Peptide + 5-L-Glutamyl-taurine (R01687, EC 2.3.2.2). Catalysed by gamma-glutamyltranspeptidase / glutathione hydrolase: AMYBAR_001218, AMYBAR_002350, ggt (AMYBAR_003114), AMYBAR_004368.
* Taurine => Aminoacetaldehyde + Sulfite. Taurine + 2-Oxoglutarate + Oxygen <=> Sulfite + Aminoacetaldehyde + Succinate + CO2 (R05320, EC 1.14.11.17). Catalysed by taurine dioxygenase: AMYBAR_003004.
* L-Alanine <=> Pyruvate. L-Alanine + NAD+ + H2O <=> Pyruvate + Ammonia + NADH + H+ (R00396, EC 1.4.1.1). Catalysed by alanine dehydrogenase: ald (AMYBAR_006305).
* 3-Sulfino-L-alanine => Hypotaurine. 3-Sulfino-L-alanine <=> Hypotaurine + CO2 (R02466, EC 4.1.1.15). Catalysed by glutamate decarboxylase: AMYBAR_002690.

This pathway is Taurine and hypotaurine metabolism - Amycolatopsis bartoniae.
KEGG pathway abar00430
Class: Metabolism > Metabolism of other amino acids
